# Vesicle trafficking > post-Golgi trafficking > clathrin coated vesicle (CCV) machinery > AP-3 cargo adaptor complex > large subunit delta (AP3D)

Organism: Oropetium thomaeum
Source: MapMan bin assignment (PLAZA 5.0)

Genes assigned to this bin (1):
- Ot_Chr3_g25406

Identifier: 22.3.1.4.1
Parent bin: Vesicle trafficking > post-Golgi trafficking > clathrin coated vesicle (CCV) machinery > AP-3 cargo adaptor complex
